Amino acid metabolism > pyruvate group amino acid biosynthesis > pyruvate-derived amino acids > leucine > isopropylmalate isomerase heterodimer > small subunit
Oryza sativa Japonica Group, MapMan bin assignment (MapMan store resource 541)

Identifier: 4.3.2.5.2.2
Parent bin: Amino acid metabolism > pyruvate group amino acid biosynthesis > pyruvate-derived amino acids > leucine > isopropylmalate isomerase heterodimer

Genes assigned to this bin (1):
- LOC4330192 (3-isopropylmalate dehydratase small subunit 1)
